Methylglyoxal Metabolism in Bacillus shacheensis HNA 14
Subsystem of EMBL GEMs Bacillus shacheensis HNA 14, a genome-scale metabolic model of Bacillus shacheensis HNA 14. It holds 3 reactions and 5 genes.
The model file names no subsystems; reactions are grouped by the subsystem or pathway that their identifiers have in BiGG, VMH, KEGG or MetaCyc, so a group may be only a fragment of its pathway.

reaction | equation | compartment | EC | gene rule | PMID
GLYOX: Hydroxyacylglutathione hydrolase | H2O + (R)-S-Lactoylglutathione → Reduced glutathione + H+ + D-Lactate | cytosol | 3.1.2.6 | WP_059103254.1 | -
MGSA: Methylglyoxal synthase | Dihydroxyacetone phosphate → Methylglyoxal + Phosphate | cytosol | 4.2.3.3 | WP_059104501.1 or WP_059105135.1 (can also be spontaneous) | -
ALR2: Aldose reductase (methylglyoxal) | H+ + Methylglyoxal + Nicotinamide adenine dinucleotide phosphate - reduced → Acetol + Nicotinamide adenine dinucleotide phosphate | cytosol | 1.1.1.- | WP_059104382.1 or WP_059104829.1 | -